Homologous recombination - Qipengyuania algicola
KEGG pathway qid03440
Organism: Qipengyuania algicola (Prokaryotes > Bacteria > Alphaproteobacteria > Qipengyuania)
Projected from a reference pathway through KEGG orthologs, so not all of it need apply to this organism.
Only part of this genome's gene assignments is listed here.
Class: Genetic Information Processing > Replication and repair

[Genes]
  pnp (ACFCW2_09365): polyribonucleotide nucleotidyltransferase [K00962; EC 2.7.7.8]
  dnaN (ACFCW2_11270): DNA polymerase III subunit beta [K02338; EC 2.7.7.7]
  recA (ACFCW2_10840): recombination protein RecA [K03553]
  recG (ACFCW2_13465): ATP-dependent DNA helicase RecG [K03655; EC 5.6.2.4]
